MapMan bin: Photosynthesis > calvin cycle > transketolase
Species: Musa acuminata
Database: MapMan bin assignment (PLAZA 5.0)
Identifier: 1.2.7
Parent bin: Photosynthesis > calvin cycle

Genes assigned to this bin (4):
Ma01_g13030, Ma03_g11290, Ma03_g16840, Ma09_g21430
